Type I inositol 3,4-bisphosphate 4-phosphatase (Uncharacterized protein, isoform C, INPP4A, UniProt Q9VY47)

Organism: Drosophila melanogaster

Reactions catalysed
1D-Myo-inositol 3,4-bisphosphate + Water => 1D-myo-Inositol 3-phosphate + Phosphate